AGORA2 Lactobacillus gasseri ERR2221164: Terpenoid backbone biosynthesis
Organism: Lactobacillus gasseri ERR2221164
5 reactions and 2 genes.
Reactions are grouped by the subsystem they have in other AGORA2 strains.

- Glyceraldehyde 3-phosphate + proton + Pyruvate -> Carbon dioxide + 1-deoxy-D-xylulose 5-phosphate in the cytoplasm. 1-deoxy-D-xylulose 5-phosphate synthase (EC 4.1.3.37), encoded by ERR2221164.contigs.RAST.CDS.645. MetaNetX MNXR55306.
- 2-trans,6-trans,10-trans-geranylgeranyl diphosphate(3-) + Isopentenyl diphosphate -> all-trans-Pentaprenyl diphosphate + Diphosphate in the cytoplasm. geranylgeranyltranstransferase (EC 2.5.1.81), encoded by ERR2221164.contigs.RAST.CDS.647. MetaNetX MNXR71442.
- Isopentenyl diphosphate + all-trans-Pentaprenyl diphosphate -> all-trans-Hexaprenyl diphosphate + Diphosphate in the cytoplasm. trans-pentaprenyltranstransferase (EC 2.5.1.90), encoded by ERR2221164.contigs.RAST.CDS.647. MetaNetX MNXR74519.
- all-trans-Hexaprenyl diphosphate + Isopentenyl diphosphate -> all-trans-Heptaprenyl diphosphate + Diphosphate in the cytoplasm. trans-hexaprenyltranstransferase (EC 2.5.1.30), encoded by unknown gene and ERR2221164.contigs.RAST.CDS.647. MetaNetX MNXR69238.
- all-trans-Heptaprenyl diphosphate + Isopentenyl diphosphate -> all-trans-Octaprenyl diphosphate + Diphosphate in the cytoplasm. all-trans-Heptaprenyltransferase (EC 2.5.1.90), no gene assigned. MetaNetX MNXR74518.

Genes: ERR2221164.contigs.RAST.CDS.645, ERR2221164.contigs.RAST.CDS.647